Arginine and proline metabolism - Kordia antarctica
KEGG pathway kan00330
Organism: Kordia antarctica (Prokaryotes > Bacteria > Bacteroidota > Kordia)
Derived from the reference map by orthology, which does not show that the pathway is active here.
Class: Metabolism > Amino acid metabolism

Proline metabolism (module M00972, complete in this genome)
1. L-Ornithine <=> L-Glutamate 5-semialdehyde. L-Ornithine + 2-Oxoglutarate <=> L-Glutamate 5-semialdehyde + L-Glutamate (R00667, EC 2.6.1.13). Catalysed by ornithine--oxo-acid transaminase: rocD2 (IMCC3317_14720).
2. L-Glutamate 5-semialdehyde <=> (S)-1-Pyrroline-5-carboxylate. L-Glutamate 5-semialdehyde <=> (S)-1-Pyrroline-5-carboxylate + H2O (R03314). Non-enzymatic.
3. (S)-1-Pyrroline-5-carboxylate <=> L-Proline. L-Proline + NAD+ <=> (S)-1-Pyrroline-5-carboxylate + NADH + H+ (R01248, EC 1.5.1.2). Catalysed by pyrroline-5-carboxylate reductase: proC (IMCC3317_20150). Alternatively: L-Proline + NADP+ <=> (S)-1-Pyrroline-5-carboxylate + NADPH + H+ (R01251, EC 1.5.1.2). Catalysed by pyrroline-5-carboxylate reductase: proC.
4. L-Proline => (S)-1-Pyrroline-5-carboxylate. L-Proline + Quinone <=> (S)-1-Pyrroline-5-carboxylate + Hydroquinone (R01253, EC 1.5.5.2). Catalysed by proline dehydrogenase: fadM_2 (IMCC3317_03650).

Further reactions
- L-Arginine => Agmatine. L-Arginine <=> Agmatine + CO2 (R00566, EC 4.1.1.19). Catalysed by arginine decarboxylase: speA (IMCC3317_47330).
- N4-Acetylaminobutanal => 4-Acetamidobutanoate. N4-Acetylaminobutanal + NAD+ + H2O <=> 4-Acetamidobutanoate + NADH + H+ (R05050, EC 1.2.1.3). Catalysed by aldehyde dehydrogenase (NAD+): alkH (IMCC3317_07170).
- L-Glutamate 5-semialdehyde => L-Glutamate. L-Glutamate 5-semialdehyde + NADP+ + H2O <=> L-Glutamate + NADPH + H+ (R13148, EC 1.2.1.88). Catalysed by 1-pyrroline-5-carboxylate dehydrogenase: putC (IMCC3317_39100).
- 4-Guanidinobutanamide => 4-Guanidinobutanoate. 4-Guanidinobutanamide + H2O <=> 4-Guanidinobutanoate + Ammonia (R03180, EC 3.5.1.4). Catalysed by amidase: amiD (IMCC3317_42220).
- 4-Aminobutyraldehyde => 4-Aminobutanoate. 4-Aminobutyraldehyde + NADP+ + H2O <=> 4-Aminobutanoate + NADPH + H+ (R01986, EC 1.2.1.3). Catalysed by aldehyde dehydrogenase (NAD+): alkH.
- 4-Aminobutyraldehyde => 4-Aminobutanoate. 4-Aminobutyraldehyde + NAD+ + H2O <=> 4-Aminobutanoate + NADH + H+ (R02549, EC 1.2.1.3). Catalysed by aldehyde dehydrogenase (NAD+): alkH.
- Putrescine => N-Acetylputrescine. Acetyl-CoA + Putrescine <=> CoA + N-Acetylputrescine (R01154, EC 2.3.1.57). Catalysed by diamine N-acetyltransferase: speG_2 (IMCC3317_47610).
- N1-(3-Aminopropyl)agmatine => Urea + Spermidine. N1-(3-Aminopropyl)agmatine + H2O <=> Spermidine + Urea (R10347, EC 3.5.3.24). Catalysed by N1-aminopropylagmatine ureohydrolase: IMCC3317_47340.
- Creatinine => N-Methylhydantoin. Creatinine + H2O <=> N-Methylhydantoin + Ammonia (R02922, EC 3.5.4.21). Catalysed by cytosine/creatinine deaminase: tadA_1 (IMCC3317_09720).
- L-Glutamate 5-semialdehyde => L-Glutamate. L-Glutamate 5-semialdehyde + NAD+ + H2O <=> L-Glutamate + NADH + H+ (R00245, EC 1.2.1.88). Catalysed by 1-pyrroline-5-carboxylate dehydrogenase: putC.
- (S)-1-Pyrroline-5-carboxylate => L-Glutamate. (S)-1-Pyrroline-5-carboxylate + NAD+ + 2 H2O <=> L-Glutamate + NADH + H+ (R00707, EC 1.2.1.88). Catalysed by 1-pyrroline-5-carboxylate dehydrogenase: putC.
- L-1-Pyrroline-3-hydroxy-5-carboxylate => Hydroxyproline. Hydroxyproline + NAD+ <=> L-1-Pyrroline-3-hydroxy-5-carboxylate + NADH + H+ (R03291, EC 1.5.1.2). Catalysed by pyrroline-5-carboxylate reductase: proC.
- L-1-Pyrroline-3-hydroxy-5-carboxylate => Hydroxyproline. Hydroxyproline + NADP+ <=> L-1-Pyrroline-3-hydroxy-5-carboxylate + NADPH + H+ (R03293, EC 1.5.1.2). Catalysed by pyrroline-5-carboxylate reductase: proC.
- L-4-Hydroxyglutamate semialdehyde => L-erythro-4-Hydroxyglutamate. L-erythro-4-Hydroxyglutamate + NADH + H+ <=> L-4-Hydroxyglutamate semialdehyde + NAD+ + H2O (R05051, EC 1.2.1.88). Catalysed by 1-pyrroline-5-carboxylate dehydrogenase: putC.
- L-erythro-4-Hydroxyglutamate => (4R)-4-Hydroxy-2-oxoglutarate. L-erythro-4-Hydroxyglutamate + 2-Oxoglutarate <=> (4R)-4-Hydroxy-2-oxoglutarate + L-Glutamate (R05052, EC 2.6.1.1). Catalysed by aspartate aminotransferase: IMCC3317_39010, aspC (IMCC3317_40080).
- L-1-Pyrroline-3-hydroxy-5-carboxylate => L-erythro-4-Hydroxyglutamate. L-1-Pyrroline-3-hydroxy-5-carboxylate + NAD+ + 2 H2O <=> L-erythro-4-Hydroxyglutamate + NADH + H+ (R04444, EC 1.2.1.88). Catalysed by 1-pyrroline-5-carboxylate dehydrogenase: putC.
- L-1-Pyrroline-3-hydroxy-5-carboxylate => L-erythro-4-Hydroxyglutamate. L-1-Pyrroline-3-hydroxy-5-carboxylate + NADP+ + 2 H2O <=> L-erythro-4-Hydroxyglutamate + NADPH + H+ (R04445, EC 1.2.1.88). Catalysed by 1-pyrroline-5-carboxylate dehydrogenase: putC.

Modules complete in this genome
- Proline degradation, proline => glutamate (M00970)
- Proline metabolism (M00972)
